Organism: Asparagus officinalis
Source: MapMan bin assignment (PLAZA 5.0)

Genes assigned to this bin (1):
- evm.TU.AsparagusV1_05.2124.V1.1

MapMan bin: Photosynthesis > photophosphorylation > photosystem I > LHC-I complex > component LHCa3
Identifier: 1.1.4.1.3
Parent bin: Photosynthesis > photophosphorylation > photosystem I > LHC-I complex
